Regulon: evm_27.TU.AmTr_v1.0_scaffold00021.296 targets (part 2 of 2)
Species: Amborella trichopoda
Database: PlantRegMap
Method: promoter scan with the factor's binding motif, no further support

Genes with the motif in their promoter, continued:
evm_27.TU.AmTr_v1.0_scaffold00050.82, evm_27.TU.AmTr_v1.0_scaffold00017.35, evm_27.TU.AmTr_v1.0_scaffold00022.39, evm_27.TU.AmTr_v1.0_scaffold00029.80, evm_27.TU.AmTr_v1.0_scaffold00203.10, evm_27.TU.AmTr_v1.0_scaffold00077.98, evm_27.TU.AmTr_v1.0_scaffold00061.115, evm_27.TU.AmTr_v1.0_scaffold00018.120, evm_27.TU.AmTr_v1.0_scaffold00099.148, evm_27.TU.AmTr_v1.0_scaffold00076.68, evm_27.TU.AmTr_v1.0_scaffold00013.94, evm_27.TU.AmTr_v1.0_scaffold00066.213, evm_27.TU.AmTr_v1.0_scaffold00014.42, evm_27.TU.AmTr_v1.0_scaffold00080.28, evm_27.TU.AmTr_v1.0_scaffold00044.131, evm_27.TU.AmTr_v1.0_scaffold00056.159, evm_27.TU.AmTr_v1.0_scaffold00056.19, evm_27.TU.AmTr_v1.0_scaffold00111.81, evm_27.TU.AmTr_v1.0_scaffold00024.321, evm_27.TU.AmTr_v1.0_scaffold00092.91, evm_27.TU.AmTr_v1.0_scaffold00009.137, evm_27.TU.AmTr_v1.0_scaffold00022.302, evm_27.TU.AmTr_v1.0_scaffold00069.65, evm_27.TU.AmTr_v1.0_scaffold00037.19, evm_27.TU.AmTr_v1.0_scaffold00077.44,
evm_27.TU.AmTr_v1.0_scaffold00071.35, evm_27.TU.AmTr_v1.0_scaffold00020.102, evm_27.TU.AmTr_v1.0_scaffold00065.49, evm_27.TU.AmTr_v1.0_scaffold00046.106, evm_27.TU.AmTr_v1.0_scaffold00143.20, evm_27.TU.AmTr_v1.0_scaffold00077.37, evm_27.TU.AmTr_v1.0_scaffold00067.93, evm_27.TU.AmTr_v1.0_scaffold00092.37, evm_27.TU.AmTr_v1.0_scaffold00009.217, evm_27.TU.AmTr_v1.0_scaffold00029.331, evm_27.TU.AmTr_v1.0_scaffold00095.106, evm_27.TU.AmTr_v1.0_scaffold00154.32, evm_27.TU.AmTr_v1.0_scaffold00010.170, evm_27.TU.AmTr_v1.0_scaffold00105.5, evm_27.TU.AmTr_v1.0_scaffold00061.129, evm_27.TU.AmTr_v1.0_scaffold00006.83, evm_27.TU.AmTr_v1.0_scaffold00068.113, evm_27.TU.AmTr_v1.0_scaffold00089.81, evm_27.TU.AmTr_v1.0_scaffold00086.67, evm_27.TU.AmTr_v1.0_scaffold00037.114, evm_27.TU.AmTr_v1.0_scaffold00109.162, evm_27.TU.AmTr_v1.0_scaffold00009.57, evm_27.TU.AmTr_v1.0_scaffold00018.100, evm_27.TU.AmTr_v1.0_scaffold00111.28, evm_27.TU.AmTr_v1.0_scaffold00117.41,
evm_27.TU.AmTr_v1.0_scaffold00129.32, evm_27.TU.AmTr_v1.0_scaffold00010.278, evm_27.TU.AmTr_v1.0_scaffold00184.5, evm_27.TU.AmTr_v1.0_scaffold00064.30, evm_27.TU.AmTr_v1.0_scaffold00066.150, evm_27.TU.AmTr_v1.0_scaffold00048.82, evm_27.TU.AmTr_v1.0_scaffold00087.49, evm_27.TU.AmTr_v1.0_scaffold00110.51, evm_27.TU.AmTr_v1.0_scaffold00005.129, evm_27.TU.AmTr_v1.0_scaffold00100.49, evm_27.TU.AmTr_v1.0_scaffold00088.102, evm_27.TU.AmTr_v1.0_scaffold00001.217, evm_27.TU.AmTr_v1.0_scaffold00009.355, evm_27.TU.AmTr_v1.0_scaffold00168.29, evm_27.TU.AmTr_v1.0_scaffold00049.54, evm_27.TU.AmTr_v1.0_scaffold00051.56, evm_27.TU.AmTr_v1.0_scaffold00131.25, evm_27.TU.AmTr_v1.0_scaffold00109.77, evm_27.TU.AmTr_v1.0_scaffold00087.12, evm_27.TU.AmTr_v1.0_scaffold00240.4, evm_27.TU.AmTr_v1.0_scaffold00016.166, evm_27.TU.AmTr_v1.0_scaffold00089.31, evm_27.TU.AmTr_v1.0_scaffold00074.45, evm_27.TU.AmTr_v1.0_scaffold00012.73, evm_27.TU.AmTr_v1.0_scaffold00102.10,
evm_27.TU.AmTr_v1.0_scaffold00162.8, evm_27.TU.AmTr_v1.0_scaffold00036.48, evm_27.TU.AmTr_v1.0_scaffold00009.434, evm_27.TU.AmTr_v1.0_scaffold00029.294, evm_27.TU.AmTr_v1.0_scaffold00061.49, evm_27.TU.AmTr_v1.0_scaffold00015.111, evm_27.TU.AmTr_v1.0_scaffold00079.102, evm_27.TU.AmTr_v1.0_scaffold00025.400, evm_27.TU.AmTr_v1.0_scaffold00069.8, evm_27.TU.AmTr_v1.0_scaffold00009.399, evm_27.TU.AmTr_v1.0_scaffold00012.286, evm_27.TU.AmTr_v1.0_scaffold00053.119, evm_27.TU.AmTr_v1.0_scaffold00024.261, evm_27.TU.AmTr_v1.0_scaffold00252.3, evm_27.TU.AmTr_v1.0_scaffold02459.1, evm_27.TU.AmTr_v1.0_scaffold00045.317, evm_27.TU.AmTr_v1.0_scaffold00032.180, evm_27.TU.AmTr_v1.0_scaffold00016.156, evm_27.TU.AmTr_v1.0_scaffold00107.20, evm_27.TU.AmTr_v1.0_scaffold00024.80, evm_27.TU.AmTr_v1.0_scaffold00044.108, evm_27.TU.AmTr_v1.0_scaffold00158.11, evm_27.TU.AmTr_v1.0_scaffold00053.64, evm_27.TU.AmTr_v1.0_scaffold00012.209, evm_27.TU.AmTr_v1.0_scaffold00004.223,
evm_27.TU.AmTr_v1.0_scaffold00033.32, evm_27.TU.AmTr_v1.0_scaffold00022.212, evm_27.TU.AmTr_v1.0_scaffold00016.60, evm_27.TU.AmTr_v1.0_scaffold00003.387, evm_27.TU.AmTr_v1.0_scaffold02272.1, evm_27.TU.AmTr_v1.0_scaffold00024.127, evm_27.TU.AmTr_v1.0_scaffold00016.339, evm_27.TU.AmTr_v1.0_scaffold00017.83, evm_27.TU.AmTr_v1.0_scaffold00001.343, evm_27.TU.AmTr_v1.0_scaffold00112.39, evm_27.TU.AmTr_v1.0_scaffold00023.40, evm_27.TU.AmTr_v1.0_scaffold00019.317, evm_27.TU.AmTr_v1.0_scaffold00074.30, evm_27.TU.AmTr_v1.0_scaffold00036.92, evm_27.TU.AmTr_v1.0_scaffold00152.16, evm_27.TU.AmTr_v1.0_scaffold00029.255, evm_27.TU.AmTr_v1.0_scaffold00068.186, evm_27.TU.AmTr_v1.0_scaffold00240.1, evm_27.TU.AmTr_v1.0_scaffold00061.250, evm_27.TU.AmTr_v1.0_scaffold00088.58, evm_27.TU.AmTr_v1.0_scaffold00104.32, evm_27.TU.AmTr_v1.0_scaffold04647.1, evm_27.TU.AmTr_v1.0_scaffold00033.97, evm_27.TU.AmTr_v1.0_scaffold00057.167, evm_27.TU.AmTr_v1.0_scaffold00015.86,
evm_27.TU.AmTr_v1.0_scaffold00164.36, evm_27.TU.AmTr_v1.0_scaffold00119.39, evm_27.TU.AmTr_v1.0_scaffold00017.233, evm_27.TU.AmTr_v1.0_scaffold00029.138, evm_27.TU.AmTr_v1.0_scaffold00074.32, evm_27.TU.AmTr_v1.0_scaffold00045.201, evm_27.TU.AmTr_v1.0_scaffold00024.128, evm_27.TU.AmTr_v1.0_scaffold00006.116, evm_27.TU.AmTr_v1.0_scaffold00009.125, evm_27.TU.AmTr_v1.0_scaffold00034.81, evm_27.TU.AmTr_v1.0_scaffold00030.144, evm_27.TU.AmTr_v1.0_scaffold00017.9, evm_27.TU.AmTr_v1.0_scaffold00018.40, evm_27.TU.AmTr_v1.0_scaffold00021.190, evm_27.TU.AmTr_v1.0_scaffold00137.17, evm_27.TU.AmTr_v1.0_scaffold00021.232, evm_27.TU.AmTr_v1.0_scaffold00013.175, evm_27.TU.AmTr_v1.0_scaffold00011.98, evm_27.TU.AmTr_v1.0_scaffold00032.79, evm_27.TU.AmTr_v1.0_scaffold00052.92, evm_27.TU.AmTr_v1.0_scaffold00038.93, evm_27.TU.AmTr_v1.0_scaffold00017.195, evm_27.TU.AmTr_v1.0_scaffold01022.1, evm_27.TU.AmTr_v1.0_scaffold00049.110, evm_27.TU.AmTr_v1.0_scaffold00128.27,
evm_27.TU.AmTr_v1.0_scaffold00001.445, evm_27.TU.AmTr_v1.0_scaffold00164.24, evm_27.TU.AmTr_v1.0_scaffold00054.58, evm_27.TU.AmTr_v1.0_scaffold00159.30, evm_27.TU.AmTr_v1.0_scaffold00001.559, evm_27.TU.AmTr_v1.0_scaffold00106.1, evm_27.TU.AmTr_v1.0_scaffold00002.77, evm_27.TU.AmTr_v1.0_scaffold00030.19, evm_27.TU.AmTr_v1.0_scaffold00002.646, evm_27.TU.AmTr_v1.0_scaffold00095.148, evm_27.TU.AmTr_v1.0_scaffold00027.50, evm_27.TU.AmTr_v1.0_scaffold00135.29, evm_27.TU.AmTr_v1.0_scaffold00036.116, evm_27.TU.AmTr_v1.0_scaffold00050.90, evm_27.TU.AmTr_v1.0_scaffold00019.389, evm_27.TU.AmTr_v1.0_scaffold00095.156, evm_27.TU.AmTr_v1.0_scaffold00118.2, evm_27.TU.AmTr_v1.0_scaffold05661.1, evm_27.TU.AmTr_v1.0_scaffold00057.96, evm_27.TU.AmTr_v1.0_scaffold00036.46, evm_27.TU.AmTr_v1.0_scaffold00239.4, evm_27.TU.AmTr_v1.0_scaffold00040.211, evm_27.TU.AmTr_v1.0_scaffold00036.118, evm_27.TU.AmTr_v1.0_scaffold00038.40, evm_27.TU.AmTr_v1.0_scaffold02313.1,
evm_27.TU.AmTr_v1.0_scaffold00147.5, evm_27.TU.AmTr_v1.0_scaffold00048.79, evm_27.TU.AmTr_v1.0_scaffold00085.90, evm_27.TU.AmTr_v1.0_scaffold00003.380, evm_27.TU.AmTr_v1.0_scaffold00030.127, evm_27.TU.AmTr_v1.0_scaffold00022.223, evm_27.TU.AmTr_v1.0_scaffold00010.171, evm_27.TU.AmTr_v1.0_scaffold00117.60, evm_27.TU.AmTr_v1.0_scaffold00019.412, evm_27.TU.AmTr_v1.0_scaffold00006.13, evm_27.TU.AmTr_v1.0_scaffold00157.38, evm_27.TU.AmTr_v1.0_scaffold00061.259, evm_27.TU.AmTr_v1.0_scaffold00049.255, evm_27.TU.AmTr_v1.0_scaffold00013.53, evm_27.TU.AmTr_v1.0_scaffold00106.61, evm_27.TU.AmTr_v1.0_scaffold00084.14, evm_27.TU.AmTr_v1.0_scaffold00064.5, evm_27.TU.AmTr_v1.0_scaffold00012.1, evm_27.TU.AmTr_v1.0_scaffold00009.117, evm_27.TU.AmTr_v1.0_scaffold00023.191, evm_27.TU.AmTr_v1.0_scaffold00009.431, evm_27.TU.AmTr_v1.0_scaffold00008.38, evm_27.TU.AmTr_v1.0_scaffold00045.130, evm_27.TU.AmTr_v1.0_scaffold00166.37, evm_27.TU.AmTr_v1.0_scaffold00056.13,
evm_27.TU.AmTr_v1.0_scaffold00020.30, evm_27.TU.AmTr_v1.0_scaffold00092.51, evm_27.TU.AmTr_v1.0_scaffold00009.240, evm_27.TU.AmTr_v1.0_scaffold00061.219, evm_27.TU.AmTr_v1.0_scaffold00071.178, evm_27.TU.AmTr_v1.0_scaffold00111.39, evm_27.TU.AmTr_v1.0_scaffold00024.46, evm_27.TU.AmTr_v1.0_scaffold00029.398, evm_27.TU.AmTr_v1.0_scaffold00062.147, evm_27.TU.AmTr_v1.0_scaffold00101.7, evm_27.TU.AmTr_v1.0_scaffold00015.3, evm_27.TU.AmTr_v1.0_scaffold00039.2, evm_27.TU.AmTr_v1.0_scaffold00002.164, evm_27.TU.AmTr_v1.0_scaffold00244.2, evm_27.TU.AmTr_v1.0_scaffold00095.12, evm_27.TU.AmTr_v1.0_scaffold00011.14, evm_27.TU.AmTr_v1.0_scaffold00287.2, evm_27.TU.AmTr_v1.0_scaffold00056.99, evm_27.TU.AmTr_v1.0_scaffold00155.5, evm_27.TU.AmTr_v1.0_scaffold00078.69, evm_27.TU.AmTr_v1.0_scaffold00007.57, evm_27.TU.AmTr_v1.0_scaffold00138.8, evm_27.TU.AmTr_v1.0_scaffold00153.20, evm_27.TU.AmTr_v1.0_scaffold00197.1, evm_27.TU.AmTr_v1.0_scaffold00044.172,
evm_27.TU.AmTr_v1.0_scaffold00197.8, evm_27.TU.AmTr_v1.0_scaffold00013.110, evm_27.TU.AmTr_v1.0_scaffold00158.2, evm_27.TU.AmTr_v1.0_scaffold00056.31, evm_27.TU.AmTr_v1.0_scaffold00078.160, evm_27.TU.AmTr_v1.0_scaffold00095.128, evm_27.TU.AmTr_v1.0_scaffold00048.41, evm_27.TU.AmTr_v1.0_scaffold00070.53, evm_27.TU.AmTr_v1.0_scaffold00133.20, evm_27.TU.AmTr_v1.0_scaffold00004.166, evm_27.TU.AmTr_v1.0_scaffold00054.55, evm_27.TU.AmTr_v1.0_scaffold00039.74, evm_27.TU.AmTr_v1.0_scaffold00025.308, evm_27.TU.AmTr_v1.0_scaffold00025.121, evm_27.TU.AmTr_v1.0_scaffold00002.271, evm_27.TU.AmTr_v1.0_scaffold00180.24, evm_27.TU.AmTr_v1.0_scaffold00024.114, evm_27.TU.AmTr_v1.0_scaffold00072.86, evm_27.TU.AmTr_v1.0_scaffold00049.183, evm_27.TU.AmTr_v1.0_scaffold00096.48, evm_27.TU.AmTr_v1.0_scaffold00113.15, evm_27.TU.AmTr_v1.0_scaffold00001.530, evm_27.TU.AmTr_v1.0_scaffold00109.146, evm_27.TU.AmTr_v1.0_scaffold00009.274, evm_27.TU.AmTr_v1.0_scaffold00186.22,
evm_27.TU.AmTr_v1.0_scaffold00016.29, evm_27.TU.AmTr_v1.0_scaffold00070.50, evm_27.TU.AmTr_v1.0_scaffold00001.226, evm_27.TU.AmTr_v1.0_scaffold00004.9, evm_27.TU.AmTr_v1.0_scaffold00001.479, evm_27.TU.AmTr_v1.0_scaffold00040.172, evm_27.TU.AmTr_v1.0_scaffold00211.2, evm_27.TU.AmTr_v1.0_scaffold00024.225, evm_27.TU.AmTr_v1.0_scaffold00126.9, evm_27.TU.AmTr_v1.0_scaffold00011.93, evm_27.TU.AmTr_v1.0_scaffold00025.64, evm_27.TU.AmTr_v1.0_scaffold00101.117, evm_27.TU.AmTr_v1.0_scaffold00071.56, evm_27.TU.AmTr_v1.0_scaffold00012.65, evm_27.TU.AmTr_v1.0_scaffold01428.1, evm_27.TU.AmTr_v1.0_scaffold00071.183, evm_27.TU.AmTr_v1.0_scaffold00077.192, evm_27.TU.AmTr_v1.0_scaffold00078.73, evm_27.TU.AmTr_v1.0_scaffold00067.98, evm_27.TU.AmTr_v1.0_scaffold00081.1, evm_27.TU.AmTr_v1.0_scaffold00073.40, evm_27.TU.AmTr_v1.0_scaffold00052.64, evm_27.TU.AmTr_v1.0_scaffold00022.243, evm_27.TU.AmTr_v1.0_scaffold00097.55, evm_27.TU.AmTr_v1.0_scaffold00165.47,
evm_27.TU.AmTr_v1.0_scaffold00104.38, evm_27.TU.AmTr_v1.0_scaffold00003.342, evm_27.TU.AmTr_v1.0_scaffold00066.274, evm_27.TU.AmTr_v1.0_scaffold00157.7, evm_27.TU.AmTr_v1.0_scaffold00106.89, evm_27.TU.AmTr_v1.0_scaffold00270.2, evm_27.TU.AmTr_v1.0_scaffold00103.69, evm_27.TU.AmTr_v1.0_scaffold00015.20, evm_27.TU.AmTr_v1.0_scaffold00058.66, evm_27.TU.AmTr_v1.0_scaffold00029.216, evm_27.TU.AmTr_v1.0_scaffold00024.136, evm_27.TU.AmTr_v1.0_scaffold00033.120, evm_27.TU.AmTr_v1.0_scaffold00093.17, evm_27.TU.AmTr_v1.0_scaffold00043.42, evm_27.TU.AmTr_v1.0_scaffold00067.43, evm_27.TU.AmTr_v1.0_scaffold00012.143, evm_27.TU.AmTr_v1.0_scaffold00062.168, evm_27.TU.AmTr_v1.0_scaffold00002.167, evm_27.TU.AmTr_v1.0_scaffold00057.146, evm_27.TU.AmTr_v1.0_scaffold00013.282, evm_27.TU.AmTr_v1.0_scaffold00077.85, evm_27.TU.AmTr_v1.0_scaffold00174.19, evm_27.TU.AmTr_v1.0_scaffold00065.32, evm_27.TU.AmTr_v1.0_scaffold00111.134, evm_27.TU.AmTr_v1.0_scaffold00106.5,
evm_27.TU.AmTr_v1.0_scaffold00066.65, evm_27.TU.AmTr_v1.0_scaffold00029.340, evm_27.TU.AmTr_v1.0_scaffold00002.672, evm_27.TU.AmTr_v1.0_scaffold00028.28, evm_27.TU.AmTr_v1.0_scaffold00083.27, evm_27.TU.AmTr_v1.0_scaffold00040.112, evm_27.TU.AmTr_v1.0_scaffold00010.63, evm_27.TU.AmTr_v1.0_scaffold00711.2, evm_27.TU.AmTr_v1.0_scaffold00036.67, evm_27.TU.AmTr_v1.0_scaffold00110.2, evm_27.TU.AmTr_v1.0_scaffold00056.145, evm_27.TU.AmTr_v1.0_scaffold00050.6, evm_27.TU.AmTr_v1.0_scaffold00001.31, evm_27.TU.AmTr_v1.0_scaffold00092.63, evm_27.TU.AmTr_v1.0_scaffold00077.211, evm_27.TU.AmTr_v1.0_scaffold00177.16, evm_27.TU.AmTr_v1.0_scaffold00059.123, evm_27.TU.AmTr_v1.0_scaffold00145.38, evm_27.TU.AmTr_v1.0_scaffold00048.147, evm_27.TU.AmTr_v1.0_scaffold00016.352, evm_27.TU.AmTr_v1.0_scaffold00022.354, evm_27.TU.AmTr_v1.0_scaffold03576.1, evm_27.TU.AmTr_v1.0_scaffold00020.84, evm_27.TU.AmTr_v1.0_scaffold00041.107, evm_27.TU.AmTr_v1.0_scaffold00057.135,
evm_27.TU.AmTr_v1.0_scaffold00027.86, evm_27.TU.AmTr_v1.0_scaffold00089.32, evm_27.TU.AmTr_v1.0_scaffold00136.44, evm_27.TU.AmTr_v1.0_scaffold00089.46, evm_27.TU.AmTr_v1.0_scaffold00078.71, evm_27.TU.AmTr_v1.0_scaffold00093.41, evm_27.TU.AmTr_v1.0_scaffold00067.18, evm_27.TU.AmTr_v1.0_scaffold00179.9, evm_27.TU.AmTr_v1.0_scaffold00037.15, evm_27.TU.AmTr_v1.0_scaffold00211.6, evm_27.TU.AmTr_v1.0_scaffold00056.109, evm_27.TU.AmTr_v1.0_scaffold00150.8, evm_27.TU.AmTr_v1.0_scaffold00048.39, evm_27.TU.AmTr_v1.0_scaffold00056.153, evm_27.TU.AmTr_v1.0_scaffold00021.59, evm_27.TU.AmTr_v1.0_scaffold00066.114, evm_27.TU.AmTr_v1.0_scaffold00134.12, evm_27.TU.AmTr_v1.0_scaffold00017.127, evm_27.TU.AmTr_v1.0_scaffold00019.258, evm_27.TU.AmTr_v1.0_scaffold00186.3, evm_27.TU.AmTr_v1.0_scaffold00021.216, evm_27.TU.AmTr_v1.0_scaffold00185.6, evm_27.TU.AmTr_v1.0_scaffold00006.151, evm_27.TU.AmTr_v1.0_scaffold00081.11, evm_27.TU.AmTr_v1.0_scaffold00009.160,
evm_27.TU.AmTr_v1.0_scaffold00043.67, evm_27.TU.AmTr_v1.0_scaffold00011.234, evm_27.TU.AmTr_v1.0_scaffold00009.305, evm_27.TU.AmTr_v1.0_scaffold00022.4, evm_27.TU.AmTr_v1.0_scaffold00054.54, evm_27.TU.AmTr_v1.0_scaffold00120.4, evm_27.TU.AmTr_v1.0_scaffold00056.18, evm_27.TU.AmTr_v1.0_scaffold00016.373, evm_27.TU.AmTr_v1.0_scaffold00041.216, evm_27.TU.AmTr_v1.0_scaffold00041.188, evm_27.TU.AmTr_v1.0_scaffold00077.8, evm_27.TU.AmTr_v1.0_scaffold00032.216, evm_27.TU.AmTr_v1.0_scaffold00028.81, evm_27.TU.AmTr_v1.0_scaffold00059.99, evm_27.TU.AmTr_v1.0_scaffold00071.156, evm_27.TU.AmTr_v1.0_scaffold03676.1, evm_27.TU.AmTr_v1.0_scaffold00006.175, evm_27.TU.AmTr_v1.0_scaffold00077.171, evm_27.TU.AmTr_v1.0_scaffold00067.226, evm_27.TU.AmTr_v1.0_scaffold00048.127, evm_27.TU.AmTr_v1.0_scaffold00101.26, evm_27.TU.AmTr_v1.0_scaffold00110.13, evm_27.TU.AmTr_v1.0_scaffold00039.107, evm_27.TU.AmTr_v1.0_scaffold00154.38, evm_27.TU.AmTr_v1.0_scaffold00002.638,
evm_27.TU.AmTr_v1.0_scaffold00089.29, evm_27.TU.AmTr_v1.0_scaffold00062.224, evm_27.TU.AmTr_v1.0_scaffold00162.2, evm_27.TU.AmTr_v1.0_scaffold00003.347, evm_27.TU.AmTr_v1.0_scaffold00075.53, evm_27.TU.AmTr_v1.0_scaffold00127.17, evm_27.TU.AmTr_v1.0_scaffold00079.72, evm_27.TU.AmTr_v1.0_scaffold00056.76, evm_27.TU.AmTr_v1.0_scaffold00002.305, evm_27.TU.AmTr_v1.0_scaffold00032.238, evm_27.TU.AmTr_v1.0_scaffold00036.39, evm_27.TU.AmTr_v1.0_scaffold00032.6, evm_27.TU.AmTr_v1.0_scaffold00002.569, evm_27.TU.AmTr_v1.0_scaffold00074.38, evm_27.TU.AmTr_v1.0_scaffold00056.230, evm_27.TU.AmTr_v1.0_scaffold00062.182, evm_27.TU.AmTr_v1.0_scaffold00025.86, evm_27.TU.AmTr_v1.0_scaffold00162.7, evm_27.TU.AmTr_v1.0_scaffold00006.37, evm_27.TU.AmTr_v1.0_scaffold00122.32, evm_27.TU.AmTr_v1.0_scaffold00002.159, evm_27.TU.AmTr_v1.0_scaffold00022.358, evm_27.TU.AmTr_v1.0_scaffold00001.371, evm_27.TU.AmTr_v1.0_scaffold00003.19, evm_27.TU.AmTr_v1.0_scaffold00101.40,
evm_27.TU.AmTr_v1.0_scaffold00052.90, evm_27.TU.AmTr_v1.0_scaffold00061.261, evm_27.TU.AmTr_v1.0_scaffold00014.150, evm_27.TU.AmTr_v1.0_scaffold00070.116, evm_27.TU.AmTr_v1.0_scaffold00062.189, evm_27.TU.AmTr_v1.0_scaffold00011.166, evm_27.TU.AmTr_v1.0_scaffold00006.154, evm_27.TU.AmTr_v1.0_scaffold00001.525, evm_27.TU.AmTr_v1.0_scaffold00058.39, evm_27.TU.AmTr_v1.0_scaffold00050.10, evm_27.TU.AmTr_v1.0_scaffold00044.92, evm_27.TU.AmTr_v1.0_scaffold00042.43, evm_27.TU.AmTr_v1.0_scaffold00022.306, evm_27.TU.AmTr_v1.0_scaffold00086.52, evm_27.TU.AmTr_v1.0_scaffold00003.143, evm_27.TU.AmTr_v1.0_scaffold00057.2, evm_27.TU.AmTr_v1.0_scaffold00045.67, evm_27.TU.AmTr_v1.0_scaffold00029.254, evm_27.TU.AmTr_v1.0_scaffold00202.9, evm_27.TU.AmTr_v1.0_scaffold00004.90, evm_27.TU.AmTr_v1.0_scaffold00111.22, evm_27.TU.AmTr_v1.0_scaffold00002.383, evm_27.TU.AmTr_v1.0_scaffold00023.168, evm_27.TU.AmTr_v1.0_scaffold00019.320, evm_27.TU.AmTr_v1.0_scaffold00002.555,
evm_27.TU.AmTr_v1.0_scaffold00075.10, evm_27.TU.AmTr_v1.0_scaffold00035.51, evm_27.TU.AmTr_v1.0_scaffold00067.88, evm_27.TU.AmTr_v1.0_scaffold00033.45, evm_27.TU.AmTr_v1.0_scaffold00007.351, evm_27.TU.AmTr_v1.0_scaffold00003.265, evm_27.TU.AmTr_v1.0_scaffold00164.6, evm_27.TU.AmTr_v1.0_scaffold03898.1, evm_27.TU.AmTr_v1.0_scaffold00118.22, evm_27.TU.AmTr_v1.0_scaffold00013.152, evm_27.TU.AmTr_v1.0_scaffold00093.56, evm_27.TU.AmTr_v1.0_scaffold00140.17, evm_27.TU.AmTr_v1.0_scaffold00066.214, evm_27.TU.AmTr_v1.0_scaffold00217.5, evm_27.TU.AmTr_v1.0_scaffold00080.26, evm_27.TU.AmTr_v1.0_scaffold00066.25, evm_27.TU.AmTr_v1.0_scaffold00010.519, evm_27.TU.AmTr_v1.0_scaffold00018.55, evm_27.TU.AmTr_v1.0_scaffold00013.151, evm_27.TU.AmTr_v1.0_scaffold00058.215, evm_27.TU.AmTr_v1.0_scaffold00173.12, evm_27.TU.AmTr_v1.0_scaffold00136.43, evm_27.TU.AmTr_v1.0_scaffold00013.65, evm_27.TU.AmTr_v1.0_scaffold00104.57, evm_27.TU.AmTr_v1.0_scaffold00176.29,
evm_27.TU.AmTr_v1.0_scaffold00020.89, evm_27.TU.AmTr_v1.0_scaffold00037.109, evm_27.TU.AmTr_v1.0_scaffold00066.199, evm_27.TU.AmTr_v1.0_scaffold00110.80, evm_27.TU.AmTr_v1.0_scaffold00025.292, evm_27.TU.AmTr_v1.0_scaffold00126.28, evm_27.TU.AmTr_v1.0_scaffold00005.194, evm_27.TU.AmTr_v1.0_scaffold00173.16, evm_27.TU.AmTr_v1.0_scaffold00029.272, evm_27.TU.AmTr_v1.0_scaffold00001.215, evm_27.TU.AmTr_v1.0_scaffold01999.1, evm_27.TU.AmTr_v1.0_scaffold00016.81, evm_27.TU.AmTr_v1.0_scaffold00071.13, evm_27.TU.AmTr_v1.0_scaffold00070.138, evm_27.TU.AmTr_v1.0_scaffold00078.158, evm_27.TU.AmTr_v1.0_scaffold00083.43, evm_27.TU.AmTr_v1.0_scaffold00003.248, evm_27.TU.AmTr_v1.0_scaffold00207.5, evm_27.TU.AmTr_v1.0_scaffold00081.67, evm_27.TU.AmTr_v1.0_scaffold00092.47, evm_27.TU.AmTr_v1.0_scaffold00008.221, evm_27.TU.AmTr_v1.0_scaffold00068.65, evm_27.TU.AmTr_v1.0_scaffold00019.408, evm_27.TU.AmTr_v1.0_scaffold00045.5, evm_27.TU.AmTr_v1.0_scaffold00055.18,
evm_27.TU.AmTr_v1.0_scaffold00109.152, evm_27.TU.AmTr_v1.0_scaffold00109.85, evm_27.TU.AmTr_v1.0_scaffold00029.50, evm_27.TU.AmTr_v1.0_scaffold00102.51, evm_27.TU.AmTr_v1.0_scaffold00054.5, evm_27.TU.AmTr_v1.0_scaffold00078.177, evm_27.TU.AmTr_v1.0_scaffold00162.25, evm_27.TU.AmTr_v1.0_scaffold00144.30, evm_27.TU.AmTr_v1.0_scaffold00011.138, evm_27.TU.AmTr_v1.0_scaffold00039.198, evm_27.TU.AmTr_v1.0_scaffold00078.104, evm_27.TU.AmTr_v1.0_scaffold00045.230, evm_27.TU.AmTr_v1.0_scaffold00111.42, evm_27.TU.AmTr_v1.0_scaffold00007.109, evm_27.TU.AmTr_v1.0_scaffold00033.62, evm_27.TU.AmTr_v1.0_scaffold02623.1, evm_27.TU.AmTr_v1.0_scaffold00059.193, evm_27.TU.AmTr_v1.0_scaffold00093.5, evm_27.TU.AmTr_v1.0_scaffold00095.15, evm_27.TU.AmTr_v1.0_scaffold00103.21, evm_27.TU.AmTr_v1.0_scaffold00056.84, evm_27.TU.AmTr_v1.0_scaffold00089.57, evm_27.TU.AmTr_v1.0_scaffold00152.21, evm_27.TU.AmTr_v1.0_scaffold00016.331, evm_27.TU.AmTr_v1.0_scaffold00004.239,
evm_27.TU.AmTr_v1.0_scaffold00013.109, evm_27.TU.AmTr_v1.0_scaffold00092.135, evm_27.TU.AmTr_v1.0_scaffold00049.8, evm_27.TU.AmTr_v1.0_scaffold00010.172, evm_27.TU.AmTr_v1.0_scaffold00044.47, evm_27.TU.AmTr_v1.0_scaffold00002.2, evm_27.TU.AmTr_v1.0_scaffold00164.28, evm_27.TU.AmTr_v1.0_scaffold00088.61, evm_27.TU.AmTr_v1.0_scaffold00025.115, evm_27.TU.AmTr_v1.0_scaffold00002.614, evm_27.TU.AmTr_v1.0_scaffold00147.48, evm_27.TU.AmTr_v1.0_scaffold00113.4, evm_27.TU.AmTr_v1.0_scaffold00001.73, evm_27.TU.AmTr_v1.0_scaffold01836.1, evm_27.TU.AmTr_v1.0_scaffold00061.245, evm_27.TU.AmTr_v1.0_scaffold00001.297, evm_27.TU.AmTr_v1.0_scaffold00058.11, evm_27.TU.AmTr_v1.0_scaffold00092.34, evm_27.TU.AmTr_v1.0_scaffold00150.7, evm_27.TU.AmTr_v1.0_scaffold00090.88, evm_27.TU.AmTr_v1.0_scaffold00002.621, evm_27.TU.AmTr_v1.0_scaffold00003.57, evm_27.TU.AmTr_v1.0_scaffold00023.139, evm_27.TU.AmTr_v1.0_scaffold00065.130, evm_27.TU.AmTr_v1.0_scaffold00011.89,
evm_27.TU.AmTr_v1.0_scaffold00015.128, evm_27.TU.AmTr_v1.0_scaffold00049.165, evm_27.TU.AmTr_v1.0_scaffold00041.186, evm_27.TU.AmTr_v1.0_scaffold00007.100, evm_27.TU.AmTr_v1.0_scaffold00010.539, evm_27.TU.AmTr_v1.0_scaffold00056.53, evm_27.TU.AmTr_v1.0_scaffold00024.183, evm_27.TU.AmTr_v1.0_scaffold00131.47, evm_27.TU.AmTr_v1.0_scaffold00012.50, evm_27.TU.AmTr_v1.0_scaffold00240.3, evm_27.TU.AmTr_v1.0_scaffold00022.259, evm_27.TU.AmTr_v1.0_scaffold00110.8, evm_27.TU.AmTr_v1.0_scaffold00044.193, evm_27.TU.AmTr_v1.0_scaffold00067.68, evm_27.TU.AmTr_v1.0_scaffold00010.93, evm_27.TU.AmTr_v1.0_scaffold00106.45, evm_27.TU.AmTr_v1.0_scaffold00026.26, evm_27.TU.AmTr_v1.0_scaffold00002.257, evm_27.TU.AmTr_v1.0_scaffold00038.127, evm_27.TU.AmTr_v1.0_scaffold00078.115
